Organism: Eragrostis curvula
Source: MapMan bin assignment (PLAZA 5.0)

Genes assigned to this bin (7):
EJB05_19095, EJB05_20690, EJB05_21361, EJB05_38669, EJB05_38679, EJB05_40106, EJB05_51888

MapMan bin: Cell cycle organisation > cytokinesis > endoplasmic reticulum (ER) reorganisation > regulatory E3 ubiquitin protein ligase (LUNAPARK)
Identifier: 13.4.5.3
Parent bin: Cell cycle organisation > cytokinesis > endoplasmic reticulum (ER) reorganisation
